urate conversion to allantoin II

Organism: Carica papaya
Source: PapayaCyc enzyme list, placed on PMN pathways by enzyme name (computationally predicted pathway/genome database)

Steps:
1. urate + NADH + H+ + dioxygen => (S)-5-hydroxyisourate + NAD+ + H2O (EC 1.14.13.113; RXN-11186)
   enzyme: FAD-dependent urate hydroxylase, encoded by EVM.TU.SUPERCONTIG_89.11
2. (S)-5-hydroxyisourate + H2O => (S)-2-oxo-4-hydroxy-4-carboxy-5-ureidoimidazoline + H+ (EC 3.5.2.17; 3.5.2.17-RXN)
   enzyme: 5-hydroxyisourate hydrolase, encoded by EVM.TU.SUPERCONTIG_74.89
3. H+ + (S)-2-oxo-4-hydroxy-4-carboxy-5-ureidoimidazoline => (S)-(+)-allantoin + CO2 (EC 4.1.1.97; RXN-6201)
   enzyme: 5-hydroxy-2-oxo-4-ureido-2,5-dihydro-1H imidazole-5-carboxylate decarboxylase, encoded by EVM.TU.SUPERCONTIG_74.89

Genes (2): EVM.TU.SUPERCONTIG_89.11, EVM.TU.SUPERCONTIG_74.89

Identifier: PWY-7394
Pathway class: Urate Degradation
Linked pathways: (S)-(+)-allantoin -> Allantoin Degradation
Evidence in the reference record: computational

Summary (from the reference record of this pathway):
Summary from MetaCyc:

The purine degradation pathway plays an important role in nitrogen metabolism in most organisms. The final product of de novo purine biosynthesis, IMP, is degraded through sequential enzymatic steps into urate, which contains a high level of nitrogen [PMID 11891236] (see purine nucleotides degradation II (aerobic)). In most organisms, including some bacteria, plants, and certain animals, urate is metabolized via a common pathway, producing the stereospecific form (S)-(+)-allantoin as the final product [PMID 16317038]. Some organisms that are not able to degrade urate include humans, apes, birds and reptiles [PMID 16462750].

It has previously been thought that allantoin is formed from urate in a single step, catalyzed by urate oxidase. However, it is now established that the process involves three different enzymes [PMID 16462750]. In the first step of the pathway urate is oxidized to (S)-5-hydroxyisourate. There are four analogous types of urate hydroxylase enzymes, all of which hydroxylate urate to (S)-5-hydroxyisourate. The first type, encoded by the G-10284 gene, was discovered in Glycine max [PMID 16593585]. The other three types are represented by the HpxO from Klebsiella pneumoniae [PMID 19260710], HpyO from Xanthomonas campestris [PMID 23760935], and PuuD from Agrobacterium tumefaciens [PMID 26349049].

(S)-5-hydroxyisourate is relatively unstable, and indeed decomposes in vitro to yield allantoin. However, this spontaneous reaction is unlikely to be physiologically relevant, because spontaneous decomposition yields racemic allantoin, while organisms contain mostly the (S)-(+)-allantoin enantiomer.

An enzyme that catalyzes the hydrolysis of the N1-C6 bond of (S)-5-hydroxyisourate, forming (S)-2-oxo-4-hydroxy-4-carboxy-5-ureidoimidazoline, has been discovered and isolated from Glycine max [PMID 10567345]. An enzyme that catalyzes the decarboxylation of (S)-2-oxo-4-hydroxy-4-carboxy-5-ureidoimidazoline to (S)-(+)-allantoin was first discovered in mouse [PMID 16462750] and eventually purified from Klebsiella pneumoniae [PMID 20826786].
